One subsystem of EMBL GEMs Gordonia malaquae NBRC 108250, a genome-scale metabolic model of Gordonia malaquae NBRC 108250: 30 reactions and 16 genes.
The model file names no subsystems; reactions are grouped by the subsystem or pathway that their identifiers have in BiGG, VMH, KEGG or MetaCyc, so a group may be only a fragment of its pathway.

1. Chloride transport out via proton antiport (2:1) (periplasm)
   H+ [cytosol] + 2 Chloride [periplasm] -> 2 Chloride [cytosol] + H+ [periplasm]
   Genes: WP_008380300.1

2. Copper (Cu+2) ABC transporter (periplasm), EC 3.6.3.4
   ATP [cytosol] + Cu2+ [cytosol] + H2O [cytosol] -> ADP [cytosol] + H+ [cytosol] + Phosphate [cytosol] + Cu2+ [periplasm]
   Genes: WP_008376366.1 or WP_008381076.1

3. Glycosyl transferase
   Enterochelin + UDPglucose -> H+ + UDP + Enterobactin monoglycosylated  (cytosol)

4. Glycosyl transferase
   UDPglucose + Enterobactin monoglycosylated -> H+ + UDP + Salmochelin-S4  (cytosol)

5. FMNH2-dependent monooxygenase, EC 1.14.14.5
   Reduced FMN + Isethionic acid + O2 -> FMN + Glycolaldehyde + H+ + H2O + Sulfite  (cytosol)
   Genes: WP_008376545.1

6. FMNH2-dependent monooxygenase (methanesulfonate), EC 1.14.14.5
   Reduced FMN + Methanesulfonate + O2 -> Formaldehyde + FMN + H+ + H2O + Sulfite  (cytosol)
   Genes: WP_008376545.1

7. FMNH2-dependent monooxygenase (ethanesulfonate)
   Ethanesulfonate + Reduced FMN + O2 -> Acetaldehyde + FMN + H+ + H2O + Sulfite  (cytosol)
   Genes: WP_008376545.1

8. FMNH2-dependent monooxygenase (butanesulfonate), EC 1.14.14.5
   Butanesulfonate + Reduced FMN + O2 -> Butanal + FMN + H+ + H2O + Sulfite  (cytosol)
   Genes: WP_008376545.1

9. Enterochelin transport (secretion periplasm)
   Enterochelin [periplasm] + H+ [periplasm] -> H+ [cytosol] + Enterochelin [extracellular space]
   Genes: WP_008378696.1

10. Potassium transport in via proton symport (periplasm)
   H+ [periplasm] + Potassium [periplasm] -> H+ [cytosol] + Potassium [cytosol]
   Genes: WP_008375837.1 or WP_008379187.1

11. Magnesium (Mg+2) ABC transporter (ubtake, periplasm), EC 3.6.3.2
   ATP [cytosol] + H2O [cytosol] + Magnesium [periplasm] -> ADP [cytosol] + H+ [cytosol] + Magnesium [cytosol] + Phosphate [cytosol]
   Genes: WP_008378108.1 or WP_008379121.1

12. Manganese (Mn+2) transport out via proton antiport (periplasm)
   Mn2+ [cytosol] + H+ [periplasm] -> H+ [cytosol] + Mn2+ [periplasm]
   Genes: WP_008379545.1 or WP_040519548.1

13. Sodium proton antiporter (H:NA is 2) (periplasm)
   Sodium [cytosol] + 2 H+ [periplasm] -> 2 H+ [cytosol] + Sodium [periplasm]
   Genes: WP_008376408.1 or WP_008378987.1

14. Ammonia reversible transport (periplasm)
   Ammonium [periplasm] <-> Ammonium [cytosol]
   Genes: none (spontaneous)

15. Nickle (Ni+2) ABC transporter (periplasm), EC 3.6.3.24
   ATP [cytosol] + H2O [cytosol] + Nickel [cytosol] -> ADP [cytosol] + H+ [cytosol] + Phosphate [cytosol] + Nickel [periplasm]
   Genes: WP_008376366.1 or WP_008381076.1

16. Nickle (Ni+2) transport out via proton antiport (periplasm)
   Nickel [cytosol] + H+ [periplasm] -> H+ [cytosol] + Nickel [periplasm]
   Genes: WP_008379545.1 or WP_040519548.1

17. O2 transport via diffusion (periplasm)
   O2 [periplasm] <-> O2 [cytosol]
   Genes: none (spontaneous)

18. Salmochelin S4 transport secretion periplasm
   H+ [periplasm] + Salmochelin-S4 [periplasm] -> H+ [cytosol] + Salmochelin-S4 [extracellular space]

19. Zinc (Zn+2) ABC transporter, efflux (periplasm), EC 3.6.3.5
   ATP [cytosol] + H2O [cytosol] + Zinc [cytosol] -> ADP [cytosol] + H+ [cytosol] + Phosphate [cytosol] + Zinc [periplasm]
   Genes: WP_008376366.1 or WP_008381076.1

20. Zinc (Zn+2) transport out via proton antiport (periplasm)
   Zinc [cytosol] + H+ [periplasm] -> H+ [cytosol] + Zinc [periplasm]
   Genes: WP_008379545.1 or WP_040519548.1

21. Cadmium (Cd+2) ABC transporter (periplasm), EC 3.6.3.46
   ATP [cytosol] + Cadmium [cytosol] + H2O [cytosol] -> ADP [cytosol] + H+ [cytosol] + Phosphate [cytosol] + Cadmium [periplasm]
   Genes: WP_008376366.1 or WP_008381076.1

22. Cadmium (+2) transport in via permease (no H+)
   Cadmium [periplasm] -> Cadmium [cytosol]

23. Cadmium (Cd+2) transport out via proton antiport (periplasm)
   Cadmium [cytosol] + H+ [periplasm] -> H+ [cytosol] + Cadmium [periplasm]
   Genes: WP_008379545.1 or WP_040519548.1

24. Cobalt (Co+2) ABC transporter (periplasm)
   ATP [cytosol] + Co2+ [cytosol] + H2O [cytosol] -> ADP [cytosol] + H+ [cytosol] + Phosphate [cytosol] + Co2+ [periplasm]
   Genes: WP_008376366.1 or WP_008381076.1

25. Cobalt transport in via permease (no H+)
   Co2+ [periplasm] -> Co2+ [cytosol]

26. Cobalt (Co+2) transport out via proton antiport (periplasm)
   Co2+ [cytosol] + H+ [periplasm] -> H+ [cytosol] + Co2+ [periplasm]
   Genes: WP_008379545.1 or WP_040519548.1

27. Iron (II) transport via ABC system (periplasm)
   ATP [cytosol] + H2O [cytosol] + Fe2+ [periplasm] -> ADP [cytosol] + Fe2+ [cytosol] + H+ [cytosol] + Phosphate [cytosol]
   Genes: WP_008381932.1

28. Iron (Fe+2) transport out via proton antiport (periplasm)
   Fe2+ [cytosol] + H+ [periplasm] -> H+ [cytosol] + Fe2+ [periplasm]
   Genes: WP_040519548.1

29. Iron (II) transport in via proton symport (periplasm)
   Fe2+ [periplasm] + H+ [periplasm] -> Fe2+ [cytosol] + H+ [cytosol]
   Genes: WP_085950664.1

30. Ferroxidase, EC 1.16.3.1
   4 Fe2+ + 4 H+ + O2 -> 4 Fe3+ + 2 H2O  (periplasm)
   Genes: WP_008380591.1

Subsystem: Inorganic Ion Transport and Metabolism